# Pantothenate and CoA biosynthesis - Spiroplasma chinense
KEGG pathway schi00770
Organism: Spiroplasma chinense (Prokaryotes > Bacteria > Mycoplasmatota > Spiroplasma)
Projected from a reference pathway through KEGG orthologs, so not all of it need apply to this organism.
Class: Metabolism > Metabolism of cofactors and vitamins

[Coenzyme A biosynthesis, pantothenate => CoA (module M00120, complete in this genome)]
(1) Pantothenate => D-4'-Phosphopantothenate. ATP + Pantothenate <=> ADP + D-4'-Phosphopantothenate (R03018, EC 2.7.1.33). Catalysed by type III pantothenate kinase: coaX (SCHIN_v1c10580).
(2) D-4'-Phosphopantothenate => (R)-4'-Phosphopantothenoyl-L-cysteine. CTP + D-4'-Phosphopantothenate + L-Cysteine <=> CMP + Diphosphate + (R)-4'-Phosphopantothenoyl-L-cysteine (R04231, EC 6.3.2.5). Catalysed by phosphopantothenoylcysteine decarboxylase / phosphopantothenate---cysteine ligase: coaBC (SCHIN_v1c06300).
(3) (R)-4'-Phosphopantothenoyl-L-cysteine => Pantetheine 4'-phosphate. (R)-4'-Phosphopantothenoyl-L-cysteine <=> Pantetheine 4'-phosphate + CO2 (R03269, EC 4.1.1.36). Catalysed by phosphopantothenoylcysteine decarboxylase / phosphopantothenate---cysteine ligase: coaBC.
(4) Pantetheine 4'-phosphate <=> Dephospho-CoA. ATP + Pantetheine 4'-phosphate <=> Diphosphate + Dephospho-CoA (R03035, EC 2.7.7.3). Catalysed by pantetheine-phosphate adenylyltransferase: coaD (SCHIN_v1c10570).
(5) Dephospho-CoA => CoA. ATP + Dephospho-CoA <=> ADP + CoA (R00130, EC 2.7.1.24). Catalysed by dephospho-CoA kinase: coaE (SCHIN_v1c06880).

[Further reactions]
- CoA + Apo-[acyl-carrier protein] => Acyl-carrier protein + Adenosine 3',5'-bisphosphate. CoA + Apo-[acyl-carrier protein] <=> Adenosine 3',5'-bisphosphate + Acyl-carrier protein (R01625, EC 2.7.8.7). Catalysed by holo-[acyl-carrier protein] synthase: acpS (SCHIN_v1c08870).
- Pyruvate => (S)-2-Acetolactate. (S)-2-Acetolactate + CO2 <=> 2 Pyruvate (R00226, EC 2.2.1.6). Catalysed by acetolactate synthase I/II/III large subunit: ilvB (SCHIN_v1c02860).
- Pantetheine => Pantetheine 4'-phosphate. ATP + Pantetheine <=> ADP + Pantetheine 4'-phosphate (R02971, EC 2.7.1.33). Catalysed by type III pantothenate kinase: coaX.
- N-((R)-Pantothenoyl)-L-cysteine => (R)-4'-Phosphopantothenoyl-L-cysteine. ATP + N-((R)-Pantothenoyl)-L-cysteine <=> ADP + (R)-4'-Phosphopantothenoyl-L-cysteine (R04391, EC 2.7.1.33). Catalysed by type III pantothenate kinase: coaX.

[Modules complete in this genome]
- Coenzyme A biosynthesis, pantothenate => CoA (M00120)
